One subsystem of Vibrio_splendidus_S43_bc38_testmultiplegenomes (TheMEMOLab/SalmonMicrobialGenomeAtlas_SMGA), a genome-scale metabolic model of Vibrio splendidus: 11 reactions and 10 genes.
The model file names no subsystems; reactions are grouped by the subsystem or pathway that their identifiers have in BiGG, VMH, KEGG or MetaCyc, so a group may be only a fragment of its pathway.

1. UTP alpha D glucose 1 phosphate uridylyltransferase, EC 2.7.7.9
   UTP + D-Glucose 1-phosphate -> Diphosphate + UDPglucose  (cytosol)
   Genes: Vibrio_splendidus_S43_bc38__testmultiplegenomes.RAST.CDS.2933

2. UDP glucose NAD plus 6 oxidoreductase, EC 1.1.1.22
   H2O + 2 NAD+ + UDPglucose <-> 3 H+ + 2 NADH + UDP-D-glucuronate  (cytosol)
   Genes: Vibrio_splendidus_S43_bc38__testmultiplegenomes.RAST.CDS.3075

3. D glucuronate aldose ketose isomerase, EC 5.3.1.12
   D-Glucuronate <-> D-Fructuronate  (cytosol)
   Genes: Vibrio_splendidus_S43_bc38__testmultiplegenomes.RAST.CDS.4441

4. D Mannonate NAD plus 5 oxidoreductase, EC 1.1.1.57
   NAD+ + D-Mannonate <-> H+ + NADH + D-Fructuronate  (cytosol)
   Genes: Vibrio_splendidus_S43_bc38__testmultiplegenomes.RAST.CDS.4442

5. D Galacturonate aldose ketose isomerase, EC 5.3.1.12
   D-Galacturonate <-> D-Tagaturonate  (cytosol)
   Genes: Vibrio_splendidus_S43_bc38__testmultiplegenomes.RAST.CDS.4441

6. D Galacturonate aldose ketose isomerase, EC 5.3.1.12
   D-Galacturonate <-> D-Tagaturonate  (cytosol)
   Genes: Vibrio_splendidus_S43_bc38__testmultiplegenomes.RAST.CDS.4441

7. L ribulose 5 phosphate 3 epimerase, EC 5.-.-.-, 5.1.3.1, 5.1.3.22
   L-Ribulose 5-phosphate <-> L-Xylulose 5-phosphate  (cytosol)
   Genes: Vibrio_splendidus_S43_bc38__testmultiplegenomes.RAST.CDS.4535

8. D mannonate hydro lyase, EC 4.2.1.8
   D-Mannonate -> H2O + 2-Dehydro-3-deoxy-D-gluconate  (cytosol)
   Genes: Vibrio_splendidus_S43_bc38__testmultiplegenomes.RAST.CDS.4447

9. 2 Dehydro 3 deoxy D gluconate NAD plus 5 oxidoreductase, EC 1.1.1.125, 1.1.1.127
   NAD+ + 2-Dehydro-3-deoxy-D-gluconate <-> H+ + NADH + 2,5-Diketo-3-deoxy-D-gluconate  (cytosol)
   Genes: Vibrio_splendidus_S43_bc38__testmultiplegenomes.RAST.CDS.3084 or Vibrio_splendidus_S43_bc38__testmultiplegenomes.RAST.CDS.4637

10. L ribulose 5 phosphate 4 epimerase, EC 5.1.3.4
   L-Ribulose 5-phosphate <-> D-Xylulose 5-phosphate  (cytosol)
   Genes: Vibrio_splendidus_S43_bc38__testmultiplegenomes.RAST.CDS.4532

11. 3 dehydro L gulonate 6 phosphate carboxy lyase, EC 4.1.1.85
   H+ + 3-keto-L-gulonate-6-phosphate -> CO2 + L-Xylulose 5-phosphate  (cytosol)
   Genes: Vibrio_splendidus_S43_bc38__testmultiplegenomes.RAST.CDS.4534

Genes: Vibrio_splendidus_S43_bc38__testmultiplegenomes.RAST.CDS.3075, Vibrio_splendidus_S43_bc38__testmultiplegenomes.RAST.CDS.2933, Vibrio_splendidus_S43_bc38__testmultiplegenomes.RAST.CDS.4441, Vibrio_splendidus_S43_bc38__testmultiplegenomes.RAST.CDS.3084, Vibrio_splendidus_S43_bc38__testmultiplegenomes.RAST.CDS.4637, Vibrio_splendidus_S43_bc38__testmultiplegenomes.RAST.CDS.4442, Vibrio_splendidus_S43_bc38__testmultiplegenomes.RAST.CDS.4535, Vibrio_splendidus_S43_bc38__testmultiplegenomes.RAST.CDS.4447, Vibrio_splendidus_S43_bc38__testmultiplegenomes.RAST.CDS.4532, Vibrio_splendidus_S43_bc38__testmultiplegenomes.RAST.CDS.4534

Subsystem: Pentose and glucuronate interconversions